Tricarboxylic acid cycle in Caldanaerobius fijiensis DSM 17918

Class: Carbohydrate metabolism. Proteins placed by automatic annotation (unreviewed entries).

Sub-pathway: isocitrate from oxaloacetate
Step 1 of 2: citrate synthase (unknown stereospecificity) (EC 2.3.3.16); citrate (Si)-synthase (EC 2.3.3.1). Genes: SAMN02746089_00668 (A0A1M4VMR7)
  oxaloacetate + acetyl-CoA + H2O = citrate + CoA + H(+) [RHEA:16845]

Not placed at a step:
Other members. Genes: SAMN02746089_00282 (A0A1M4TRB1)
